Glycerolipid metabolism - Anoxybacillus ayderensis
KEGG pathway aayd00561
Organism: Anoxybacillus ayderensis (Prokaryotes > Bacteria > Bacilli > Anoxybacillus)
The steps and any description are KEGG's general ones. This genome's genes are matched to them by orthology.
Only part of this genome's gene assignments is listed here.
Class: Metabolism > Lipid metabolism

Reactions:
- Glycerol => sn-Glycerol 3-phosphate. ATP + Glycerol <=> ADP + sn-Glycerol 3-phosphate (R00847, EC 2.7.1.30). Catalysed by glycerol kinase: glpK (B379_15340).
- Acyl phosphate + sn-Glycerol 3-phosphate => 1-Acyl-sn-glycerol 3-phosphate. Acyl phosphate + sn-Glycerol 3-phosphate <=> 1-Acyl-sn-glycerol 3-phosphate + Orthophosphate (R12241, EC 2.3.1.275). Catalysed by acyl phosphate:glycerol-3-phosphate acyltransferase: B379_15125.
- 1,2-Diacyl-sn-glycerol => Phosphatidate. ATP + 1,2-Diacyl-sn-glycerol <=> ADP + Phosphatidate (R02240, EC 2.7.1.107). Catalysed by diacylglycerol kinase (ATP): B379_05165.
- 1,2-Diacyl-sn-glycerol => 3-D-Glucosyl-1,2-diacylglycerol. UDP-glucose + 1,2-Diacyl-sn-glycerol <=> UDP + 3-D-Glucosyl-1,2-diacylglycerol (R02689, EC 2.4.1.315). Catalysed by processive 1,2-diacylglycerol beta-glucosyltransferase: B379_05730.
- 3-D-Glucosyl-1,2-diacylglycerol => Diglucosyldiacylglycerol. 3-D-Glucosyl-1,2-diacylglycerol + UDP-glucose <=> Diglucosyldiacylglycerol + UDP (R04377, EC 2.4.1.315). Catalysed by processive 1,2-diacylglycerol beta-glucosyltransferase: B379_05730.
- Diglucosyldiacylglycerol => Glycerophosphoglycoglycerolipid. Phosphatidylglycerol + Diglucosyldiacylglycerol <=> 1,2-Diacyl-sn-glycerol + Glycerophosphoglycoglycerolipid (R05081, EC 2.7.8.20). Catalysed by lipoteichoic acid synthase: B379_12065.
- Digalactosyl-diacylglycerol => 1,2-Diacyl-3-beta-D-galactosyl-sn-glycerol. Digalactosyl-diacylglycerol + H2O <=> 1,2-Diacyl-3-beta-D-galactosyl-sn-glycerol + D-Galactose (R04470, EC 3.2.1.22). Catalysed by alpha-galactosidase: B379_10500.
- alpha-Kojibiosyldiacylglycerol => Glycerophosphoglycoglycerolipid. Phosphatidylglycerol + alpha-Kojibiosyldiacylglycerol <=> 1,2-Diacyl-sn-glycerol + Glycerophosphoglycoglycerolipid (R10849, EC 2.7.8.20). Catalysed by lipoteichoic acid synthase: B379_12065.
- D-Glyceraldehyde <=> D-Glycerate. D-Glyceraldehyde + NAD+ + H2O <=> D-Glycerate + NADH + H+ (R01752, EC 1.2.1.3). Catalysed by aldehyde dehydrogenase (NAD+): B379_05235.
- D-Glycerate => 2-Phospho-D-glycerate. D-Glycerate + ATP <=> 2-Phospho-D-glycerate + ADP (R08572, EC 2.7.1.165). Catalysed by glycerate 2-kinase: B379_13680.
- Acyl-[acyl-carrier protein] => Acyl phosphate. Acyl-[acyl-carrier protein] + Orthophosphate <=> Acyl phosphate + Acyl-carrier protein (R12240, EC 2.3.1.274). Catalysed by phosphate acyltransferase: B379_01320.
